Organism: Fukomys damarensis. Proteins placed by automatic annotation (unreviewed entries).

Sub-pathway: succinyl-CoA from propanoyl-CoA
Step 1 of 3: propionyl-CoA carboxylase (EC 6.4.1.3). Genes: H920_15179 (A0A091CV09)
  propanoyl-CoA + hydrogencarbonate + ATP = (S)-methylmalonyl-CoA + ADP + phosphate + H(+) [RHEA:23720]
  butanoyl-CoA + hydrogencarbonate + ATP = (2S)-ethylmalonyl-CoA + ADP + phosphate + H(+) [RHEA:59520]

Pathway: propanoyl-CoA degradation (metabolic intermediate metabolism) in Fukomys damarensis.
